EMBL GEMs Geosporobacter ferrireducens IRF9: Folate Metabolism
Organism: Geosporobacter ferrireducens IRF9
13 reactions and 11 genes.
The model file names no subsystems; reactions are grouped by the subsystem or pathway that their identifiers have in BiGG, VMH, KEGG or MetaCyc, so a group may be only a fragment of its pathway.

- 2-Amino-4-hydroxy-6-(erythro-1,2,3-trihydroxypropyl)dihydropteridine triphosphate + 3 H2O -> Dihydroneopterin + 2 H+ + 3 Phosphate in the cytosol. Alkaline phosphatase  Dihydroneopterin (EC 3.1.3.1), encoded by WP_069977161.1 or WP_069981493.1.
- 2 H+ + 5forthf c -> 5,10-Methenyltetrahydrofolate + Ammonium in the cytosol. Formimidoyltransferase cyclodeaminase reversible (EC 4.3.1.4), no gene assigned.
- H2O + 5,10-Methenyltetrahydrofolate <-> 10-Formyltetrahydrofolate + H+ in the cytosol. Methenyltetrahydrofolate cyclohydrolase (EC 3.5.4.9), encoded by WP_069974784.1 or WP_069974785.1.
- 5,10-Methylenetetrahydrofolate + NADP+ <-> 5,10-Methenyltetrahydrofolate + NADPH in the cytosol. Methylenetetrahydrofolate dehydrogenase (NADP) (EC 1.5.1.5), encoded by WP_069974784.1.
- H2O + 5,10-Methenyltetrahydrofolate -> 5-Formyltetrahydrofolate + H+ in the cytosol. Tetrahydrofolate aminomethyltransferase (EC 2.1.2.10), encoded by WP_069976015.1.
- 5-Formyltetrahydrofolate + H+ -> H2O + 5,10-Methenyltetrahydrofolate in the cytosol. Aminomethyltransferase (EC 2.1.2.10), encoded by WP_083273670.1.
- 5-Formyltetrahydrofolate + ATP -> ADP + 5,10-Methenyltetrahydrofolate + Phosphate in the cytosol. 5 formethyltetrahydrofolate cyclo ligase (EC 6.3.3.2), encoded by WP_083273670.1.
- 5-Formyltetrahydrofolate + L-Glutamate + H+ -> 5,6,7,8-Tetrahydrofolate + N-Formyl-L-glutamate in the cytosol. 5-Formyltetrahydrofolate (EC 2.1.2.5), encoded by WP_069978266.1.
- ATP + Formate + 5,6,7,8-Tetrahydrofolate -> 10-Formyltetrahydrofolate + ADP + Phosphate in the cytosol. Formate-tetrahydrofolate ligase (EC 6.3.4.3), encoded by WP_069974786.1.
- L-Glutamate + 5forthf c <-> H+ + 5,6,7,8-Tetrahydrofolate + N-Formimidoyl-L-glutamate in the cytosol. Formimidoyltransferase cyclodeaminase (EC 4.3.1.4), encoded by WP_069978266.1.
- Glycolaldehyde + H2O + NAD+ -> Glycolate + 2 H+ + NADH in the cytosol. Glycolaldehyde dehydrogenase (EC 1.2.1.21), encoded by WP_069981554.1.
- ATP + 2 Amino 4 hydroxy 6 hydroxymethyl 7 8 dihydropteridine -> AMP + H+ + 2 Amino 4 hydroxy 6 hydroxymethyl 7 8 dihydropteridine diphosphate in the cytosol. 2-amino-4-hydroxy-6-hydroxymethyldihydropteridine diphosphokinase, encoded by WP_069980909.1.
- 4-Aminobenzoate + 2 Amino 4 hydroxy 6 hydroxymethyl 7 8 dihydropteridine diphosphate -> Dihydropteroate + Diphosphate in the cytosol. Dihydropteroate synthase (EC 2.5.1.15), encoded by WP_069980907.1.